Dimethylallyl diphosphate biosynthesis in Elysia chlorotica

Class: Isoprenoid biosynthesis. Proteins placed by automatic annotation (unreviewed entries).

Sub-pathway: dimethylallyl diphosphate from isopentenyl diphosphate
Step 1 of 1: isopentenyl-diphosphate Delta-isomerase (EC 5.3.3.2). Genes: EGW08_000372 (A0A3S1BMN5)
  isopentenyl diphosphate = dimethylallyl diphosphate [RHEA:23284]
